Organism: Rattus norvegicus (translated from human by orthology)
Modification: phosphorylation

Substrates and sites (the sources may list a subunit or partner of the modifying enzyme):
1. Rpa2: Ser4 [SIGNOR; PMID 20016603]; Ser8 [SIGNOR; PMID 20016603]

Enzyme: Pias4